Glyoxylate cycle in Cladophialophora yegresii CBS 114405

Class: Carbohydrate metabolism. Proteins placed by automatic annotation (unreviewed entries).

Sub-pathway: (S)-malate from isocitrate
Step 2 of 2: malate synthase (EC 2.3.3.9). Genes: A1O7_03664 (W9W569)
  glyoxylate + acetyl-CoA + H2O = (S)-malate + CoA + H(+) [RHEA:18181]
